Organism: Aquilegia coerulea
Source: AcoeruleaCyc enzyme list, placed on PMN pathways by enzyme name (computationally predicted pathway/genome database)

Reaction steps:
1. 2 ATP + L-glutamine + hydrogen carbonate + H2O => L-glutamate + carbamoyl phosphate + 2 ADP + phosphate + 2 H+ (EC 6.3.5.5)
   enzyme: carbamoyl phosphate synthetase, encoded by Aqcoe5G246200, Aqcoe7G106200, Aqcoe7G107100, Aqcoe1G076500
2. L-aspartate + carbamoyl phosphate => H+ + N-carbamoyl-L-aspartate + phosphate (EC 2.1.3.2)
   enzyme: aspartate carbamoyltransferase, encoded by Aqcoe2G106500, Aqcoe2G106400, Aqcoe1G342400
3. H+ + N-carbamoyl-L-aspartate => (S)-dihydroorotate + H2O (EC 3.5.2.3)
   enzyme: dihydroorotase, encoded by Aqcoe6G005500, Aqcoe1G376500
4. an electron-transfer quinone + (S)-dihydroorotate [in] => an electron-transfer quinol + orotate [in] (EC 1.3.5.2; location: inner membrane (sensu Gram-negative Bacteria))
   enzyme: dihydroorotate dehydrogenase, encoded by Aqcoe5G474300
5. 5-phospho-α-D-ribose 1-diphosphate + orotate => orotidine 5'-phosphate + diphosphate (EC 2.4.2.10)
   enzyme: orotate phosphoribosyltransferase, encoded by Aqcoe2G036700
6. orotidine 5'-phosphate + H+ => UMP + CO2 (EC 4.1.1.23)
   enzyme: orotidine-5'-phosphate decarboxylase, encoded by Aqcoe2G036700

Genes (11): Aqcoe5G246200, Aqcoe7G106200, Aqcoe7G107100, Aqcoe1G076500, Aqcoe2G106500, Aqcoe2G106400, Aqcoe1G342400, Aqcoe6G005500, Aqcoe1G376500, Aqcoe5G474300, Aqcoe2G036700

The pathway described above is: UMP biosynthesis I

Identifier: PWY-5686
Synonyms: uridine-5'-phosphate biosynthesis I; de novo biosynthesis of uridine-5'-phosphate I; de novo biosynthesis of uridine-5'-monophosphate I
Pathway class: UMP Biosynthesis
Part of: superpathway of pyrimidine deoxyribonucleotides de novo biosynthesis; superpathway of pyrimidine ribonucleotides de novo biosynthesis
Linked pathways: UMP -> UTP and CTP de novo biosynthesis; L-aspartate -> L-aspartate biosynthesis; L-glutamine -> L-glutamine biosynthesis I
Evidence in the reference record: experimental

Summary (from the reference record of this pathway):
General background: Besides purines (see superpathway of purine nucleotides de novo biosynthesis I) pyrimidines represent the other class of nucleotides found in all living organisms. Pyrimidines belong to the most important cellular components involved in growth, development and reproduction of plants as well as a large number of essential metabolic progressions such as interconversions from sugar to polysaccharides to glycoproteins and phospholipids [PMID 12369616] [PMID 14977572] [PMID 16024685] [PMID 16669783]. The de novo biosynthesis of pyrimidine nucleotide (this pathway) appears to be one of the most ancient biochemical pathways as it is evolutionary conserved in all species. Although the enzymatic steps in this pathway are conserved throughout all living beings some differences in the enzymes are perceptible between plants and other organisms. While in plants the first three steps are catalyzed by three different proteins such as in bacteria mammals proceed via one multifunctional protein, i.e. CAD (Carbamoylphosphate/synthase-Aspartate/transcarbamoylase-Dihydroorotase) [PMID 8619816]. But then, the last two steps of the pathway are carried out by a bi-functional enzyme in plants and mammals (UMP synthetase) [PMID 2876681] [PMID 9490773] whereas bacteria express two separate proteins for that purpose. Insofar, the plant pathway in terms of enzymes resembles a chimera between prokaryotes and other eukaryotic organisms. All the enzymatic steps but one takes place in the chloroplast [PMID 16664505]. The one exception is the reaction catalyzed by dihydroorotate dehydrogenase, forming orotate (OA) from dihydroorotate (DHO) that has been found to occur in the mitochondria. Therefore the de novo pyrimidine biosynthesis pathway is distributed between two different subcellular locations implying the involvement of transporters. These transporters have to organize the transport of DHO into and OR out of the mitochondria to provide the UMP synthase with the substrate for the final reaction that forms UMP. So far, none of those transporters have been identified yet but recent research concerning a large family of nucleoside transporters in Arabidopsis thaliana indicate that some of them may be functional complementary to transporters involved in yeast pyrimidine metabolism such as the yeast uracil permease [PMID 12810710]. About the pathway: The de novo pyrimidine nucleotide biosynthetic pathway comprises of six enzymatic steps converting carbamoyl phosphate (CP), aspartate and 5-phosphoribosyl-1-pyrophosphate (PRPP) to the first pyrimidin, i.e. uridine-5'-monophosphate (UMP). The first enzyme, carbamoylphosphate synthase (CPSase) forms carbamoyl-phosphate which is not only an intermediate of pyrimidine synthesis but also a precursor for arginine biosynthesis I (via L-ornithine). The CPAse in plants consists of two subunits which are encoded by different genes. The small subunit (CarA - At3g27740) of CPAse exhibits glutamine amidotransferase activity (EC 6.3.5.5) whereas the large subunit (CarB - At1g29900) catalyzes the CPAse reaction (see ammonium + CO2 + 2 ATP + H2O → carbamoyl-phosphate + 2 ADP + phosphate + 3 H+) and is discussed as having regulatory properties. However, the enzyme has not yet been isolated and functionally characterized in Arabidosis. The next step catalyzed by aspartate transcarbamoylase (ATCase) condensates CP with aspartate and forms carbamoylaspartate (CA) [PMID 8041358] which is cyclizised in the following reaction top form the pyrimidine ring in dihydroorotate. The cDNA of Arabidopsis thaliana encoding for the corresponding enzyme, i.e. dihydroorotase has been isolated but remains to be characterized. The dihydroorotic dehydrogenase, the enzyme oxidizing dihydroorotate to yield orotate has been identified in Arabidopsis by functional complementation of auxotrophic yeast mutants [PMID 1303803] and its purified form shown to be structurally and biochemically different from the corresponding animal enzyme [PMID 12372626]. The final two steps, the condensation of orotate with PRPP forming orotidine 5'-monophosphate (OMP) followed by the decarboylation or OMP to finally form UMP is carried out by the bi-functional UMP synthase. The gene encoding this enzyme merges orotate phosphoribosyltransferase activity (5'-domain) and orotidylate decarboxylase acitivity (3'-domain) which has been shown by functional complementation in yeast mutants deficient in either one of those activities [PMID 8041358]. This step is considered as the rate-limiting step of the overall de novo biosynthesis of pyrimidine nucleotides [PMID 9490773].
